Xam_Biomass&Xanthan(completed_feb21)_model (davidoctaviobotero/Xpm_metabolic_model): Reactions with no subsystem (part 2 of 3)
Organism: Xanthomonas phaseoli pv. manihotis str. CIO151
699 reactions and 428 genes.

214. MNXR80058
   2-Methylbutanoyl-CoA + Dihydrolipoamide C8H17NOS2 ⇌ MNXM5588 + CoA + H+  (cytosol)
   Genes: 1185660.4.peg.412

215. MNXR93748
   MNXM114147 + H+ + NADH + Ammonium ⇌ H2O + L-Isoleucine + NAD+  (cytosol)
   Genes: 1185660.4.peg.1583

216. MNXR79647
   MNXM1014 + L-Glutamate + H+ → MNXM8633 + CO2 + H2O  (cytosol)
   Genes: 1185660.4.peg.2166 or 1185660.4.peg.302 or 1185660.4.peg.3279

217. MNXR29607
   Glycine + L-Tyrosine ⇌ MNXM8671 + H2O  (cytosol)
   Genes: (1185660.4.peg.1672 or 1185660.4.peg.3572) or 1185660.4.peg.3472 or 1185660.4.peg.3347 or 1185660.4.peg.231 or 1185660.4.peg.3858 or 1185660.4.peg.231

218. MNXR3231
   (R)-S-Lactoylglutathione ⇌ MNXM57 + Methylglyoxal  (cytosol)
   Genes: 1185660.4.peg.3703

219. MNXR84885
   Oxidized glutathione + Hydrogen sulfide + 2 H+ + hso3 ⇌ 2 MNXM57 + Thiosulfate  (cytosol)
   Genes: 1185660.4.peg.162

220. MNXR70329
   H+ + hso3 + Mercaptopyruvate ⇌ Pyruvate + Thiosulfate  (cytosol)
   Genes: 1185660.4.peg.1115

221. MNXR72719
   H+ + hso3 + Pyruvate ⇌ MNXM4995  (cytosol)
   Genes: 1185660.4.peg.3703

222. MNXR7297
   H+ + L-Lysine + NADPH + Pyruvate ⇌ MNXM3966 + H2O + NADP+  (cytosol)
   Genes: 1185660.4.peg.3138

223. MNXR8404
   Beta-Alanine + H+ + NADH + Pyruvate ⇌ MNXM3765 + H2O + NAD+  (cytosol)
   Genes: 1185660.4.peg.892

224. MNXR84576
   (S)-Methylmalonyl-CoA + Pyruvate ⇌ Oxaloacetate + Propanoyl-CoA  (cytosol)
   Genes: 1185660.4.peg.3128

225. MNXR7118
   MNXM1509 ⇌ Acetyl-CoA + Oxaloacetate  (cytosol)
   Genes: 1185660.4.peg.4543

226. MNXR7792
   MNXM4520 + CoA ⇌ Acetyl-CoA + Chloramphenicol  (cytosol)
   Genes: 1185660.4.peg.1988 or 1185660.4.peg.2761 or 1185660.4.peg.2762

227. MNXR71850
   CO2 + IDP C10H11N4O11P2 + Phosphoenolpyruvate ⇌ ITP C10H11N4O14P3 + Oxaloacetate  (cytosol)
   Genes: 1185660.4.peg.3790

228. MNXR8691
   L-Aspartate + Prephenate ⇌ L-Arogenate + Oxaloacetate  (cytosol)
   Genes: (1185660.4.peg.1488 or 1185660.4.peg.3251) or 1185660.4.peg.2157

229. MNXR29606
   Glycine + L-Phenylalanine ⇌ MNXM8669 + H2O  (cytosol)
   Genes: (1185660.4.peg.1672 or 1185660.4.peg.3572) or 1185660.4.peg.3472 or 1185660.4.peg.3347 or 1185660.4.peg.231 or 1185660.4.peg.3858 or 1185660.4.peg.231

230. MNXR5927
   Glycocholate + H2O ⇌ Cholate c + Glycine  (cytosol)
   Genes: 1185660.4.peg.2057 or 1185660.4.peg.1822 or 1185660.4.peg.3651

231. MNXR5856
   H2O + Taurocholic acid C26H45NO7S ⇌ Cholate c + Taurine C2H7NO3S  (cytosol)
   Genes: 1185660.4.peg.2057 or 1185660.4.peg.1822 or 1185660.4.peg.3651

232. MNXR5910
   Cholate c + CoA + H+ ⇌ Choloyl-CoA(4-) + H2O  (cytosol)
   Genes: 1185660.4.peg.1539

233. MNXR47135
   L-Arginine + Taurine C2H7NO3S ⇌ MNXM3363 + Ornithine  (cytosol)
   Genes: 1185660.4.peg.933

234. MNXR40035
   D-Ornithine ⇌ Ornithine  (cytosol)
   Genes: 1185660.4.peg.1548

235. MNXR40622
   4 Guanidinobutanoate C5H11N3O2 + Ornithine ⇌ 4-Aminobutanoate + L-Arginine  (cytosol)
   Genes: 1185660.4.peg.933

236. MNXR6493
   D-Arginine ⇌ L-Arginine  (cytosol)
   Genes: 1185660.4.peg.1548

237. MNXR79735
   MNXM1937 + H+ + Phosphate ⇌ L-Arginine + Glyceraldehyde 3-phosphate  (cytosol)
   Genes: 1185660.4.peg.2692

238. MNXR6631
   MNXM1183 + Taurine C2H7NO3S ⇌ H2O + Taurochenodeoxycholate  (cytosol)
   Genes: 1185660.4.peg.3651 or 1185660.4.peg.2057 or 1185660.4.peg.1822

239. MNXR85234
   MNXM57907 + Taurine C2H7NO3S ⇌ MNXM9132 + H2O  (cytosol)
   Genes: 1185660.4.peg.3651 or 1185660.4.peg.2057 or 1185660.4.peg.1822

240. MNXR63971
   L-Asparagine + Glycine ⇌ MNXM55268 + H2O  (cytosol)
   Genes: (1185660.4.peg.3572 or 1185660.4.peg.1672) or 1185660.4.peg.3472 or 1185660.4.peg.3347 or 1185660.4.peg.231 or 1185660.4.peg.3858 or 1185660.4.peg.231

241. MNXR63972
   L-Glutamine + Glycine ⇌ MNXM55276 + H2O  (cytosol)
   Genes: (1185660.4.peg.3572 or 1185660.4.peg.1672) or 1185660.4.peg.3472 or 1185660.4.peg.3347 or 1185660.4.peg.231 or 1185660.4.peg.3858 or 1185660.4.peg.231

242. MNXR63975
   L-Aspartate + Glycine ⇌ MNXM55269 + H2O  (cytosol)
   Genes: (1185660.4.peg.1672 or 1185660.4.peg.3572) or 1185660.4.peg.3472 or 1185660.4.peg.3347 or 1185660.4.peg.231 or 1185660.4.peg.3858 or 1185660.4.peg.231

243. MNXR85233
   MNXM57907 + Glycine ⇌ MNXM8677 + H2O  (cytosol)
   Genes: 1185660.4.peg.3651 or 1185660.4.peg.2057 or 1185660.4.peg.1822

244. MNXR94492
   MNXM126241 + H2O ⇌ Glycine + L-Leucine  (cytosol)
   Genes: (1185660.4.peg.3572 or 1185660.4.peg.1672) or 1185660.4.peg.3472 or 1185660.4.peg.3347 or 1185660.4.peg.231 or 1185660.4.peg.3858 or 1185660.4.peg.231

245. MNXR6539
   Benzyl alcohol + CO2 + L-Leucine ⇌ MNXM4724 + H2O + H+  (cytosol)
   Genes: 1185660.4.peg.1497

246. MNXR93704
   4-Methyl-2-oxopentanoate + H+ + NADH + Ammonium ⇌ H2O + L-Leucine + NAD+  (cytosol)
   Genes: 1185660.4.peg.1583

247. Acyl-CoA dehydrogenase (decanoyl-CoA), EC 1.3.99.3
   Trans-Dec-2-enoyl-CoA + H+ + NADH → Decanoyl-CoA (n-C10:0CoA) + NAD+  (cytosol)
   Genes: 1185660.4.peg.2776

248. Acyl-CoA dehydrogenase (dodecanoyl-CoA)
   Trans-Dodec-2-enoyl-CoA + H+ + NADH → Dodecanoyl-CoA (n-C12:0CoA) + NAD+  (cytosol)
   Genes: 1185660.4.peg.2776

249. AGGPR
   N-Acetyl-L-glutamyl 5-phosphate + H+ + NADPH → N-Acetyl-L-glutamate 5-semialdehyde + NADP+ + Phosphate  (cytosol)
   Genes: 1185660.4.peg.2002

250. R311-RXN, EC 3.5.1.4
   Acrylamide + H2O → Acrylic acid + Ammonium  (cytosol)
   Genes: 1185660.4.peg.2410 or 1185660.4.peg.1978

251. DMPH
   DGMP C10H12N5O7P + H2O → Deoxyguanosine + Phosphate  (cytosol)
   Genes: 1185660.4.peg.1452

252. 2-Dehydro-3-deoxy-D-gluconate exchange
   2-Dehydro-3-deoxy-D-gluconate →  (extracellular space)
   Genes: unknown gene

253. EX 4hbz LPAREN e RPAREN
   4-Hydroxybenzoate ⇌  (extracellular space)
   Genes: unknown gene

254. Acetate exchange
   Acetate →  (extracellular space)
   Genes: unknown gene

255. Acetaldehyde exchange
   Acetaldehyde →  (extracellular space)
   Genes: unknown gene

256. N-Acetyl-D-glucosamine exchange
   N-Acetyl-D-glucosamine →  (extracellular space)
   Genes: unknown gene

257. Adenosine exchange
   Adenosine →  (extracellular space)
   Genes: unknown gene

258. 2-Oxoglutarate exchange
   2-Oxoglutarate →  (extracellular space)
   Genes: unknown gene

259. D-Alanine exchange
   D-Alanine →  (extracellular space)
   Genes: unknown gene

260. L-Arabinose exchange
   L-Arabinose →  (extracellular space)
   Genes: unknown gene Closed in the default model.

261. Arbutin exchange
   Arbutin C12H16O7 →  (extracellular space)
   Genes: unknown gene

262. L-Arginine exchange
   L-Arginine ⇌  (extracellular space)
   Genes: unknown gene

263. EX_ASPt5n_e
   L-Aspartate →  (extracellular space)
   Genes: unknown gene

264. Calcium exchange, EC 3.6.3.8
   Calcium ⇌  (extracellular space)
   Genes: unknown gene

265. Cob(I)alamin exchange
   Cob(I)alamin →  (extracellular space)
   Genes: unknown gene

266. Cadmium exchange
   Cadmium →  (extracellular space)
   Genes: unknown gene

267. Choline exchange
   Choline C5H14NO →  (extracellular space)
   Genes: unknown gene

268. Citrate exchange
   Citrate →  (extracellular space)
   Genes: unknown gene

269. Chloride exchange
   Chloride ⇌  (extracellular space)
   Genes: unknown gene

270. CO2 exchange
   CO2 →  (extracellular space)
   Genes: unknown gene

271. Co2+ exchange
   Co2+ ⇌  (extracellular space)
   Genes: unknown gene

272. Cu2+ exchange
   Copper ⇌  (extracellular space)
   Genes: unknown gene

273. Cytidine exchange
   Cytidine →  (extracellular space)
   Genes: unknown gene

274. Deoxyadenosine exchange
   Deoxyadenosine →  (extracellular space)
   Genes: unknown gene

275. Deoxycytidine exchange
   Deoxycytidine →  (extracellular space)
   Genes: unknown gene

276. Deoxyguanosine exchange
   Deoxyguanosine →  (extracellular space)
   Genes: unknown gene

277. Deoxyinosine exchange
   Deoxyinosine →  (extracellular space)
   Genes: unknown gene

278. EX_DNA_e
   → DNA  (cytosol)
   Genes: 1185660.4.peg.2424 and 1185660.4.peg.1489 and unknown gene and 1185660.4.peg.1148 and (1185660.4.peg.4396 or 1185660.4.peg.3601) and 1185660.4.peg.2423 and 1185660.4.peg.1485 and (1185660.4.peg.580 or 1185660.4.peg.4515 or 1185660.4.peg.1475 or 1185660.4.peg.1684 or 1185660.4.peg.3669 or 1185660.4.peg.811) and unknown gene and 1185660.4.peg.1754 and unknown gene and (1185660.4.peg.1299 or 1185660.4.peg.1300) and unknown gene and 1185660.4.peg.88 and (1185660.4.peg.87 or 1185660.4.peg.3168) and 1185660.4.peg.3616 and 1185660.4.peg.2559 and 1185660.4.peg.3977 and 1185660.4.peg.1493 and 1185660.4.peg.90 and (1185660.4.peg.4372 or 1185660.4.peg.3116) and 1185660.4.peg.1127 and (1185660.4.peg.1226 or 1185660.4.peg.1648)

279. Deoxyuridine exchange
   Deoxyuridine →  (extracellular space)
   Genes: unknown gene

280. Ethanolamine exchange
   Ethanolamine →  (extracellular space)
   Genes: unknown gene

281. Ethanol exchange
   Ethanol →  (extracellular space)
   Genes: unknown gene

282. Fe2+ exchange
   Fe2+ ⇌  (extracellular space)
   Genes: unknown gene

283. Fe3+ exchange
   Iron (Fe3+) ⇌  (extracellular space)
   Genes: unknown gene

284. Formate exchange
   Formate →  (extracellular space)
   Genes: unknown gene

285. D-Fructose exchange
   D-Fructose →  (extracellular space)
   Genes: unknown gene Closed in the default model.

286. Fumarate exchange
   Fumarate →  (extracellular space)
   Genes: unknown gene

287. Galactitol exchange
   Galactitol →  (extracellular space)
   Genes: unknown gene

288. D-Galacturonate exchange
   D-Galacturonate →  (extracellular space)
   Genes: unknown gene

289. D-Glucosamine exchange
   D-Glucosamine →  (extracellular space)
   Genes: unknown gene

290. D-Glucose exchange
   → D-Glucose  (extracellular space)
   Genes: unknown gene

291. D-Glucuronate exchange
   D-Glucuronate →  (extracellular space)
   Genes: unknown gene

292. L-Glutamine exchange
   L-Glutamine →  (extracellular space)
   Genes: unknown gene

293. L-Glutamate exchange
   L-Glutamate →  (extracellular space)
   Genes: unknown gene

294. Glycine exchange
   Glycine →  (extracellular space)
   Genes: unknown gene

295. Glycine betaine exchange
   Glycine betaine →  (extracellular space)
   Genes: unknown gene

296. Glycerol exchange
   Glycerol →  (extracellular space)
   Genes: unknown gene

297. H+ exchange
   H+ ⇌  (extracellular space)
   Genes: unknown gene

298. H2O exchange
   H2O ⇌  (extracellular space)
   Genes: unknown gene

299. Hexadecanoate (n-C16:0) exchange
   Hexadecanoate (n-C16:0) →  (extracellular space)
   Genes: unknown gene

300. Hypoxanthine exchange
   Hypoxanthine →  (extracellular space)
   Genes: unknown gene

301. Inosine exchange
   Inosine →  (extracellular space)
   Genes: unknown gene

302. K+ exchange
   Potassium ⇌  (extracellular space)
   Genes: unknown gene

303. L-Lysine exchange
   L-Lysine ⇌  (extracellular space)
   Genes: unknown gene

304. L-Malate exchange
   L-Malate →  (extracellular space)
   Genes: unknown gene Closed in the default model.

305. Maltose exchange
   Maltose C12H22O11 →  (extracellular space)
   Genes: unknown gene Closed in the default model.

306. D-Mannose exchange
   D-Mannose →  (extracellular space)
   Genes: unknown gene Closed in the default model.

307. D-Methionine exchange
   D-Methionine →  (extracellular space)
   Genes: unknown gene

308. L-Methionine exchange
   L-Methionine →  (extracellular space)
   Genes: unknown gene

309. L methionine R oxide exchange
   L methionine R oxide C5H11NO3S →  (extracellular space)
   Genes: unknown gene

310. L-Methionine S-oxide exchange
   L-Methionine Sulfoxide →  (extracellular space)
   Genes: unknown gene

311. Mg exchange
   Magnesium ⇌  (extracellular space)
   Genes: unknown gene

312. Mn2+ exchange
   Manganese ⇌  (extracellular space)
   Genes: unknown gene

313. Exchange of Menaquinone 7
   Menaquinone 7 C46H64O2 ⇌  (extracellular space)
   Genes: unknown gene

314. Sodium exchange
   Sodium →  (extracellular space)
   Genes: unknown gene

315. Ammonia exchange
   Ammonium →  (extracellular space)
   Genes: unknown gene

316. NMN exchange
   NMN C11H14N2O8P ⇌  (extracellular space)
   Genes: unknown gene

317. Nitrite exchange
   Nitrite →  (extracellular space)
   Genes: unknown gene

318. Nitrate exchange
   Nitrate →  (extracellular space)
   Genes: unknown gene

319. O2 exchange
   O2 ⇌  (extracellular space)
   Genes: unknown gene

320. Octadecanoate (n-C18:0) exchange
   Octadecanoate (n-C18:0) ⇌  (extracellular space)
   Genes: unknown gene

321. Ornithine exchange
   Ornithine →  (extracellular space)
   Genes: unknown gene

322. Phosphate exchange
   Phosphate ⇌  (extracellular space)
   Genes: unknown gene

323. Diphosphate exchange
   Diphosphate →  (extracellular space)
   Genes: unknown gene

324. L-Proline exchange
   L-Proline →  (extracellular space)
   Genes: unknown gene

325. EX_protein_e
   → protein  (cytosol)
   Genes: 1185660.4.peg.3070 and 1185660.4.peg.1664 and 1185660.4.peg.3594 and 1185660.4.peg.1480 and 1185660.4.peg.2973 and unknown gene and 1185660.4.peg.1139 and 1185660.4.peg.2979 and 1185660.4.peg.3792 and 1185660.4.peg.993 and 1185660.4.peg.1006 and 1185660.4.peg.1625 and 1185660.4.peg.2513 and 1185660.4.peg.1014 and 1185660.4.peg.2510 and 1185660.4.peg.1017 and 1185660.4.peg.3217 and 1185660.4.peg.1021 and 1185660.4.peg.460 and 1185660.4.peg.2976 and 1185660.4.peg.2514 and 1185660.4.peg.2516 and 1185660.4.peg.1008 and 1185660.4.peg.2406 and 1185660.4.peg.461 and 1185660.4.peg.1015 and 1185660.4.peg.1001 and 1185660.4.peg.3475 and 1185660.4.peg.1003 and 1185660.4.peg.4046 and 1185660.4.peg.1010 and 1185660.4.peg.1023 and 1185660.4.peg.1870 and 1185660.4.peg.1016 and 1185660.4.peg.1917 and 1185660.4.peg.1018 and 1185660.4.peg.3665 and 1185660.4.peg.1002 and 1185660.4.peg.987 and 1185660.4.peg.2887 and 1185660.4.peg.1011 and 1185660.4.peg.1022 and unknown gene and 1185660.4.peg.2561 and 1185660.4.peg.1000 and 1185660.4.peg.1009 and 1185660.4.peg.4539 and 1185660.4.peg.1012 and 1185660.4.peg.988 and 1185660.4.peg.989 and 1185660.4.peg.4542 and 1185660.4.peg.3772 and 1185660.4.peg.999 and 1185660.4.peg.1019 and unknown gene and 1185660.4.peg.2010 and unknown gene and 1185660.4.peg.2978 and 1185660.4.peg.3987 and 1185660.4.peg.4047 and 1185660.4.peg.1013 and 1185660.4.peg.1007 and 1185660.4.peg.85 and 1185660.4.peg.1484 and 1185660.4.peg.1483 and 1185660.4.peg.1005 and 1185660.4.peg.1004 and 1185660.4.peg.2511 and 1185660.4.peg.1482 and 1185660.4.peg.2668 and 1185660.4.peg.2592 and 1185660.4.peg.1515 and 1185660.4.peg.3988 and 1185660.4.peg.992 and 1185660.4.peg.3879 and (1185660.4.peg.1786 or 1185660.4.peg.1976) and 1185660.4.peg.1025

326. Putrescine exchange
   Putrescine →  (extracellular space)
   Genes: unknown gene

327. Pyruvate exchange
   Pyruvate →  (extracellular space)
   Genes: unknown gene

328. EX_q8_e
   Ubiquinone-8 →  (extracellular space)
   Genes: unknown gene

329. EX_q8h2_e
   Ubiquinol-8 ⇌  (extracellular space)
   Genes: unknown gene

330. EX_rna_c0
   → RNA c  (cytosol)
   Genes: unknown gene and 1185660.4.peg.3581 and 1185660.4.peg.1556 and 1185660.4.peg.4540 and unknown gene and 1185660.4.peg.84 and 1185660.4.peg.991 and unknown gene and 1185660.4.peg.749 and 1185660.4.peg.2596 and unknown gene and 1185660.4.peg.990 and 1185660.4.peg.1024

331. Salicin exchange
   Salicin C13H18O7 →  (extracellular space)
   Genes: unknown gene

332. D-Sorbitol exchange
   D-Sorbitol →  (extracellular space)
   Genes: unknown gene

333. D-Serine exchange
   D-Serine →  (extracellular space)
   Genes: unknown gene

334. L-Serine exchange
   L-Serine →  (extracellular space)
   Genes: unknown gene

335. Sulfate exchange
   Sulfate ⇌  (extracellular space)
   Genes: unknown gene

336. Spermidine exchange
   Spermidine ⇌  (extracellular space)
   Genes: unknown gene

337. Succinate exchange
   Succinate →  (extracellular space)
   Genes: unknown gene

338. Sucrose exchange
   Sucrose C12H22O11 →  (extracellular space)
   Genes: unknown gene Closed in the default model.

339. Taurine exchange
   Taurine C2H7NO3S →  (extracellular space)
   Genes: unknown gene

340. Thiamin monophosphate exchange
   Thiamin monophosphate ⇌  (extracellular space)
   Genes: unknown gene

341. Thymidine exchange
   Thymidine C10H14N2O5 →  (extracellular space)
   Genes: unknown gene

342. Trehalose exchange
   Trehalose →  (extracellular space)
   Genes: unknown gene

343. L-Tryptophan exchange
   L-Tryptophan ⇌  (extracellular space)
   Genes: unknown gene

344. Thiosulfate exchange
   Thiosulfate →  (extracellular space)
   Genes: unknown gene

345. Tetradecanoate (n-C14:0) exchange
   Tetradecanoate (n-C14:0) ⇌  (extracellular space)
   Genes: unknown gene

346. Uridine exchange
   Uridine →  (extracellular space)
   Genes: unknown gene

347. D-Xylose exchange
   D-Xylose →  (extracellular space)
   Genes: unknown gene Closed in the default model.

348. Zinc exchange
   Zinc ⇌  (extracellular space)
   Genes: unknown gene

349. GLYCOR_nadp
   H+ + Hydroxypyruvate + NADPH → (R)-Glycerate + NADP+  (cytosol)
   Genes: 1185660.4.peg.2631 or 1185660.4.peg.2631

350. ICH
   H2O + IMP C10H11N4O8P ⇌ 5-Formamido-1-(5-phospho-D-ribosyl)imidazole-4-carboxamide  (cytosol)
   Genes: 1185660.4.peg.495 and 1185660.4.peg.495

351. IMDHT
   2-Isopropylmaleate + H2O ⇌ 3-Carboxy-3-hydroxy-4-methylpentanoate  (cytosol)
   Genes: 1185660.4.peg.3286 or (unknown gene and 1185660.4.peg.3286)

352. IMDHT_3c2hmp
   2-Isopropylmaleate + H2O ⇌ 3-Carboxy-2-hydroxy-4-methylpentanoate  (cytosol)
   Genes: 1185660.4.peg.3286 or (unknown gene and 1185660.4.peg.3286)

353. MGC
   Hydroxymethylglutaryl CoA C27H39N7O20P3S ⇌ 3-Methylglutaconyl-CoA + H2O  (cytosol)
   Genes: 1185660.4.peg.1900 or 1185660.4.peg.1900

354. MNXR10705
   Arachidonic acid + CoA + H+ ⇌ C20:4-CoA + H2O  (cytosol)
   Genes: 1185660.4.peg.2982

355. MNXR14387
   MNXM15786 + H2O → L-Alanine + L-Leucine  (cytosol)
   Genes: (1185660.4.peg.1672 or 1185660.4.peg.3572) or 1185660.4.peg.3472 or 1185660.4.peg.3347 or 1185660.4.peg.231 or 1185660.4.peg.3858 or 1185660.4.peg.231

356. MNXR14762
   MNXM5839 + H2O ⇌ MNXM381 + MNXM72  (cytosol)
   Genes: 1185660.4.peg.3164

357. MNXR93966
   MNXM265 + H+ + NADH + Ammonium ⇌ MNXM381 + H2O + NAD+  (cytosol)
   Genes: 1185660.4.peg.1583

358. MNXR10704
   MNXM72 + CoA + H+ ⇌ Acyl-CoA + H2O  (cytosol)
   Genes: 1185660.4.peg.4235

359. MNXR84580
   MNXM72 + Chsterol c + H+ ⇌ H2O + Cholesterol ester  (cytosol)
   Genes: 1185660.4.peg.4088 or 1185660.4.peg.916 or 1185660.4.peg.528

360. MNXR84911
   MNXM2285 + MNXM72 + H+ ⇌ MNXM5935 + H2O  (cytosol)
   Genes: 1185660.4.peg.4088 or 1185660.4.peg.528 or 1185660.4.peg.916

361. MNXR84910
   MNXM2285 + MNXM9525 ⇌ MNXM5935 + MNXM60402  (cytosol)
   Genes: 1185660.4.peg.1114

362. MNXR85058
   MNXM447 ⇌ MNXM60402  (cytosol)
   Genes: 1185660.4.peg.2619

363. MNXR94094
   MNXM94421 + H2O ⇌ MNXM72 + Ammonium  (cytosol)
   Genes: 1185660.4.peg.2005 or 1185660.4.peg.1032

364. MNXR15436
   MNXM764 + H+ + NADH ⇌ MNXM1698 + NAD+  (cytosol)
   Genes: 1185660.4.peg.2630

365. MNXR15609
   2-Aminoethylphosphonate + Hydrogen peroxide ⇌ Ethanolamine + H+ + Phosphate  (cytosol)
   Genes: 1185660.4.peg.2210

366. MNXR15641
   MNXM1873 → H2O + H+ + 2,3,4,5-Tetrahydrodipicolinate  (cytosol)
   Genes: unknown gene

367. MNXR15642
   MNXM2480 + 2 H+ + NADH ⇌ MNXM2566 + NAD+  (cytosol)
   Genes: 1185660.4.peg.337

368. MNXR7594
   MNXM2480 + 2 H+ + NADPH ⇌ MNXM2566 + NADP+  (cytosol)
   Genes: 1185660.4.peg.337

369. MNXR15797
   H+ + NADH + 3alpha,7alpha-Dihydroxy-5beta-cholestan-26-al ⇌ NAD+ + 3alpha,7alpha,26-Trihydroxy-5beta-cholestane  (cytosol)
   Genes: 1185660.4.peg.2389 or 1185660.4.peg.3115 or 1185660.4.peg.3035 or 1185660.4.peg.180 or 1185660.4.peg.29

370. MNXR15867
   2-Octaprenylphenol + H+ + NADPH + O2 → 2-Octaprenyl-6-hydroxyphenol + H2O + NADP+  (cytosol)
   Genes: 1185660.4.peg.1278 or 1185660.4.peg.1781 or 1185660.4.peg.224

371. MNXR1587
   Dihydropteroate + H2O ⇌ 4-Aminobenzoate + 6-hydroxymethyl dihydropterin  (cytosol)
   Genes: 1185660.4.peg.1775

372. MNXR15972
   MNXM5312 + H+ + NADH ⇌ MNXM6087 + NAD+  (cytosol)
   Genes: 1185660.4.peg.180 or 1185660.4.peg.29 or 1185660.4.peg.2389 or 1185660.4.peg.3035 or 1185660.4.peg.3115

373. MNXR15973
   MNXM6216 + H+ + NADH ⇌ MNXM5676 + NAD+  (cytosol)
   Genes: 1185660.4.peg.29 or 1185660.4.peg.180 or 1185660.4.peg.3035 or 1185660.4.peg.3115 or 1185660.4.peg.2389

374. MNXR16018
   MNXM1854 + H+ + NADH ⇌ MNXM590 + Formaldehyde + NAD+  (cytosol)
   Genes: 1185660.4.peg.2630

375. MNXR8571
   2 Chloride + Formaldehyde + 2 H+ ⇌ MNXM3262 + H2O  (cytosol)
   Genes: 1185660.4.peg.178 or 1185660.4.peg.245 or 1185660.4.peg.247

376. MNXR16204
   MNXM5635 + H+ + NADH ⇌ (Hydroxymethylphenyl)succinyl-CoA + NAD+  (cytosol)
   Genes: 1185660.4.peg.1548 or 1185660.4.peg.2234

377. MNXR16236
   MNXM1129 + 2 H+ + NADH + O2 → MNXM842 + CO2 + H2O + NAD+  (cytosol)
   Genes: 1185660.4.peg.2440 or 1185660.4.peg.1705

378. MNXR16239
   MNXM1129 + 2 H+ + NADH ⇌ MNXM6614 + H2O + NAD+  (cytosol)
   Genes: 1185660.4.peg.2630

379. MNXR16995
   MNXM6044 + 2 H+ + NADH ⇌ MNXM6043 + H2O + NAD+  (cytosol)
   Genes: 1185660.4.peg.2630

380. MNXR16994
   MNXM6043 + H+ + NADH ⇌ MNXM6494 + NAD+  (cytosol)
   Genes: 1185660.4.peg.29 or 1185660.4.peg.180 or 1185660.4.peg.3115 or 1185660.4.peg.3035 or 1185660.4.peg.2389

381. MNXR17004
   MNXM4298 + 2 H+ + NADH ⇌ MNXM4972 + H2O + NAD+  (cytosol)
   Genes: 1185660.4.peg.2630

382. MNXR12173
   MNXM4972 + H+ + NADH ⇌ MNXM4910 + NAD+  (cytosol)
   Genes: 1185660.4.peg.3115 or 1185660.4.peg.3035 or 1185660.4.peg.2389 or 1185660.4.peg.29 or 1185660.4.peg.180

383. MNXR17026
   MNXM2498 ⇌ MNXM2798  (cytosol)
   Genes: 1185660.4.peg.3096

384. MNXR17153
   MNXM5666 + H+ + NADH ⇌ MNXM3152 + H2O + NAD+  (cytosol)
   Genes: 1185660.4.peg.180 or 1185660.4.peg.29 or 1185660.4.peg.2389 or 1185660.4.peg.3035 or 1185660.4.peg.3115

385. MNXR17296
   MNXM1120 + 2 H+ + NADH ⇌ MNXM2283 + H2O + NAD+  (cytosol)
   Genes: 1185660.4.peg.974

386. MNXR17297
   MNXM1120 + 2 H+ + NADPH ⇌ MNXM2283 + H2O + NADP+  (cytosol)
   Genes: 1185660.4.peg.974

387. MNXR17649
   MNXM5874 + H+ + NADH ⇌ MNXM5873 + NAD+  (cytosol)
   Genes: 1185660.4.peg.2234 or 1185660.4.peg.1548

388. MNXR17653
   MNXM5870 + H+ + NADH ⇌ MNXM5869 + NAD+  (cytosol)
   Genes: 1185660.4.peg.2234 or 1185660.4.peg.1548

389. MNXR17657
   MNXM5866 + H+ + NADH ⇌ MNXM5865 + NAD+  (cytosol)
   Genes: 1185660.4.peg.2234 or 1185660.4.peg.1548

390. MNXR17827
   MNXM4528 + 2 H+ + NADH ⇌ MNXM5387 + H2O + NAD+  (cytosol)
   Genes: 1185660.4.peg.2630

391. MNXR17833
   MNXM5558 + H+ + NADH ⇌ MNXM5522 + NAD+  (cytosol)
   Genes: 1185660.4.peg.1548 or 1185660.4.peg.2234

392. MNXR17835
   MNXM4528 + 2 H+ + NADH ⇌ MNXM6560 + H2O + NAD+  (cytosol)
   Genes: 1185660.4.peg.2630

393. MNXR17903
   Arachidic acid + CoA + H+ ⇌ MNXM1429 + H2O  (cytosol)
   Genes: 1185660.4.peg.2982

394. MNXR17904
   CoA + H+ + Octadecadienoate n C182 C18H31O2 ⇌ H2O + Linoleic coenzyme A  (cytosol)
   Genes: 1185660.4.peg.2982

395. MNXR17916
   MNXM11473 + CoA + H+ ⇌ MNXM6496 + H2O  (cytosol)
   Genes: 1185660.4.peg.769

396. MNXR17974
   MNXM10616 + NAD+ ⇌ MNXM2968 + H+ + NADH  (cytosol)
   Genes: 1185660.4.peg.3115 or 1185660.4.peg.3035 or 1185660.4.peg.2389 or 1185660.4.peg.29 or 1185660.4.peg.180

397. MNXR17999
   MNXM3835 + H+ + NADH ⇌ MNXM6074 + NAD+  (cytosol)
   Genes: 1185660.4.peg.2389 or 1185660.4.peg.3035 or 1185660.4.peg.3115 or 1185660.4.peg.180 or 1185660.4.peg.29

398. MNXR18003
   MNXM6125 + H+ + NADH ⇌ MNXM6882 + NAD+  (cytosol)
   Genes: 1185660.4.peg.29 or 1185660.4.peg.180 or 1185660.4.peg.3035 or 1185660.4.peg.3115 or 1185660.4.peg.2389

399. MNXR18214
   Betaine aldehyde + H+ + NADPH ⇌ Choline C5H14NO + NADP+  (cytosol)
   Genes: 1185660.4.peg.180 or 1185660.4.peg.29 or 1185660.4.peg.2389 or 1185660.4.peg.3115 or 1185660.4.peg.3035

400. MNXR1991
   CoA + H+ + Octadecenoate (n-C18:1) ⇌ H2O + (9Z)-octadecenoyl-coa  (cytosol)
   Genes: 1185660.4.peg.2982

401. MNXR20056
   MNXM21243 + AMP C10H12N5O7P + Diphosphate ⇌ MNXM16121 + ATP C10H12N5O13P3 + Biotin  (cytosol)
   Genes: 1185660.4.peg.3842

402. MNXR93703
   MNXM4489 + H2O ⇌ Biotin + Ammonium  (cytosol)
   Genes: 1185660.4.peg.2005

403. MNXR2062
   MNXM1051 + NAD+ ⇌ S-Formylglutathione + H+ + NADH  (cytosol)
   Genes: 1185660.4.peg.677 or 1185660.4.peg.676 or 1185660.4.peg.767

404. MNXR8605
   MNXM1051 + NADP+ ⇌ S-Formylglutathione + H+ + NADPH  (cytosol)
   Genes: 1185660.4.peg.676 or 1185660.4.peg.677 or 1185660.4.peg.767

405. MNXR22677
   MNXM2404 + H+ + NADPH → MNXM2405 + NADP+ + Phosphate  (cytosol)
   Genes: 1185660.4.peg.2630

406. MNXR2293
   fdxr_2_2 + H+ + NADP+ ⇌ MNXM178 + NADPH  (cytosol)
   Genes: 1185660.4.peg.1321

407. MNXR27601
   ATP C10H12N5O13P3 + CoA + Fatty acid (Iso-C14:0) + H+ → MNXM5743 + AMP C10H12N5O7P + Diphosphate  (cytosol)
   Genes: 1185660.4.peg.1922 or 1185660.4.peg.3392

408. MNXR53364
   MNXM6637 + CoA + 3 H+ ⇌ ACP + MNXM5743  (cytosol)
   Genes: 1185660.4.peg.1142

409. MNXR53357
   MNXM9860 + CoA + H+ ⇌ 2-Methylbutanoyl-CoA + ACP  (cytosol)
   Genes: 1185660.4.peg.1142

410. MNXR79601
   2 2-Methylbutanoyl-CoA + O2 → 2 Trans-2-Methylbut-2-enoyl-CoA + 2 H2O  (cytosol)
   Genes: 1185660.4.peg.2776 or 1185660.4.peg.1419

411. MNXR53358
   MNXM11926 + CoA + 2 H+ ⇌ ACP + Isovaleryl-CoA  (cytosol)
   Genes: 1185660.4.peg.1142

412. MNXR53359
   MNXM11912 + CoA + 2 H+ ⇌ ACP + Isobutyryl-CoA  (cytosol)
   Genes: 1185660.4.peg.1142

413. MNXR53360
   MNXM6636 + CoA + 3 H+ ⇌ ACP + MNXM5745  (cytosol)
   Genes: 1185660.4.peg.1142

414. MNXR53361
   MNXM8022 + CoA + 3 H+ ⇌ ACP + MNXM5742  (cytosol)
   Genes: 1185660.4.peg.1142

415. MNXR53362
   MNXM6644 + CoA + 3 H+ ⇌ ACP + MNXM5744  (cytosol)
   Genes: 1185660.4.peg.1142

416. MNXR53363
   MNXM8026 + CoA + 3 H+ ⇌ ACP + MNXM5741  (cytosol)
   Genes: 1185660.4.peg.1142

417. MNXR53365
   MNXM8023 + CoA + 3 H+ ⇌ ACP + MNXM5746  (cytosol)
   Genes: 1185660.4.peg.1142

418. MNXR53366
   CoA + Myristoyl-ACP (n-C14:0ACP) ⇌ ACP + Tetradecanoyl-CoA (n-C14:0CoA)  (cytosol)
   Genes: 1185660.4.peg.1142

419. MNXR53368
   MNXM7607 + CoA + H+ ⇌ ACP + Stearoyl-CoA (n-C18:0CoA)  (cytosol)
   Genes: 1185660.4.peg.1142

420. MNXR78083
   MNXM25932 + CoA + H+ ⇌ ACP + Palmitoyl-CoA (n-C16:0CoA)  (cytosol)
   Genes: 1185660.4.peg.1142

421. MNXR85534
   MNXM8973 + H2O + TRNA(Gln) ⇌ 2 ACP + MNXM3335  (cytosol)
   Genes: 1185660.4.peg.1169

422. MNXR85754
   MNXM1596 + MNXM3335 ⇌ MNXM2292 + H2O + TRNA(Gln)  (cytosol)
   Genes: 1185660.4.peg.1169

423. MNXR85795
   D-Mannose + TRNA(Gln) ⇌ MNXM7125 + H2O  (cytosol)
   Genes: 1185660.4.peg.2802

424. MNXR94017
   D-Glucose + TRNA(Gln) ⇌ MNXM7243 + H2O  (cytosol)
   Genes: 1185660.4.peg.2802

425. MNXR94332
   1-hexadecanoyl-sn-glycerol 3-phosphate + Palmitoyl-CoA (n-C16:0CoA) → CoA + H+ + 1,2-dihexadecanoyl-sn-glycerol 3-phosphate  (cytosol)
   Genes: 1185660.4.peg.487 or 1185660.4.peg.176 or 1185660.4.peg.502

426. MNXR27602
   ATP C10H12N5O13P3 + CoA + Fatty acid (Anteiso-C15:0) + H+ → MNXM5745 + AMP C10H12N5O7P + Diphosphate  (cytosol)
   Genes: 1185660.4.peg.1922 or 1185660.4.peg.3392

427. MNXR27603
   ATP C10H12N5O13P3 + CoA + Fatty acid (Iso-C15:0) + H+ → MNXM5744 + AMP C10H12N5O7P + Diphosphate  (cytosol)
   Genes: 1185660.4.peg.1922 or 1185660.4.peg.3392

428. MNXR27604
   ATP C10H12N5O13P3 + CoA + Fatty acid (iso-C16:0) + H+ → MNXM5746 + AMP C10H12N5O7P + Diphosphate  (cytosol)
   Genes: 1185660.4.peg.3392 or 1185660.4.peg.1922

429. MNXR27605
   ATP C10H12N5O13P3 + CoA + Fatty acid (Anteiso-C17:0) + H+ → MNXM5742 + AMP C10H12N5O7P + Diphosphate  (cytosol)
   Genes: 1185660.4.peg.1922 or 1185660.4.peg.3392

430. MNXR27606
   ATP C10H12N5O13P3 + CoA + Fatty acid (Iso-C17:0) + H+ → MNXM5741 + AMP C10H12N5O7P + Diphosphate  (cytosol)
   Genes: 1185660.4.peg.1922 or 1185660.4.peg.3392

431. MNXR27634
   MNXM10217 + NADP+ ⇌ MNXM10219 + H+ + NADPH  (cytosol)
   Genes: 1185660.4.peg.3578 or 1185660.4.peg.409 or 1185660.4.peg.401 or 1185660.4.peg.1143 or 1185660.4.peg.4522 or 1185660.4.peg.3753 or 1185660.4.peg.1112

432. MNXR27635
   MNXM10217 → MNXM8149 + H2O  (cytosol)
   Genes: unknown gene

433. MNXR27636
   MNXM8149 + H+ + NADPH → MNXM8147 + NADP+  (cytosol)
   Genes: 1185660.4.peg.375

434. 4-methyl-hexanoyl-ACP:malonyl-[acyl-carrier-protein] C-acyltransferase (decarboxylating), EC 2.3.1.0
   MNXM8147 + Malonyl-[acyl-carrier protein] → ACP + MNXM10370 + CO2  (cytosol)
   Genes: (1185660.4.peg.2283 or 1185660.4.peg.1140) and 1185660.4.peg.1145

435. MNXR27638
   MNXM10368 + NADP+ ⇌ MNXM10370 + H+ + NADPH  (cytosol)
   Genes: 1185660.4.peg.3753 or 1185660.4.peg.1112 or 1185660.4.peg.3578 or 1185660.4.peg.409 or 1185660.4.peg.401 or 1185660.4.peg.1143 or 1185660.4.peg.4522

436. MNXR27639
   MNXM10368 → MNXM8197 + H2O  (cytosol)
   Genes: unknown gene

437. MNXR27640
   MNXM8197 + H+ + NADPH → MNXM8195 + NADP+  (cytosol)
   Genes: 1185660.4.peg.375

438. 6-methyl-octanoyl-ACP:malonyl-[acyl-carrier-protein] C-acyltransferase (decarboxylating), EC 2.3.1.0
   MNXM8195 + Malonyl-[acyl-carrier protein] → ACP + MNXM10448 + CO2  (cytosol)
   Genes: 1185660.4.peg.1145 and (1185660.4.peg.1140 or 1185660.4.peg.2283)

439. MNXR27642
   MNXM10446 + NADP+ ⇌ MNXM10448 + H+ + NADPH  (cytosol)
   Genes: 1185660.4.peg.3578 or 1185660.4.peg.409 or 1185660.4.peg.401 or 1185660.4.peg.4522 or 1185660.4.peg.1143 or 1185660.4.peg.1112 or 1185660.4.peg.3753

440. MNXR27643
   MNXM10446 → MNXM8220 + H2O  (cytosol)
   Genes: unknown gene

441. MNXR27644
   MNXM8220 + H+ + NADPH → MNXM8218 + NADP+  (cytosol)
   Genes: 1185660.4.peg.375

442. 8-methyl-decanoyl-ACP:malonyl-[acyl-carrier-protein] C-acyltransferase (decarboxylating), EC 2.3.1.0
   MNXM8218 + Malonyl-[acyl-carrier protein] → ACP + MNXM9655 + CO2  (cytosol)
   Genes: 1185660.4.peg.1145 and (1185660.4.peg.1140 or 1185660.4.peg.2283)

443. MNXR27646
   MNXM9655 + H+ + NADPH ⇌ MNXM9653 + NADP+  (cytosol)
   Genes: 1185660.4.peg.409 or 1185660.4.peg.401 or 1185660.4.peg.1143 or 1185660.4.peg.4522 or 1185660.4.peg.3578 or 1185660.4.peg.3753 or 1185660.4.peg.1112

444. MNXR27647
   MNXM9653 → MNXM8004 + H2O  (cytosol)
   Genes: unknown gene

445. MNXR27648
   MNXM8004 + H+ + NADPH → MNXM8003 + NADP+  (cytosol)
   Genes: 1185660.4.peg.375

446. 10-methyl-dodecanoyl-ACP:malonyl-[acyl-carrier-protein] C-acyltransferase (decarboxylating), EC 2.3.1.0
   MNXM8003 + Malonyl-[acyl-carrier protein] → ACP + MNXM9684 + CO2  (cytosol)
   Genes: 1185660.4.peg.1145 and (1185660.4.peg.1140 or 1185660.4.peg.2283)

447. MNXR27650
   MNXM9684 + H+ + NADPH ⇌ MNXM9682 + NADP+  (cytosol)
   Genes: 1185660.4.peg.4522 or 1185660.4.peg.1143 or 1185660.4.peg.401 or 1185660.4.peg.409 or 1185660.4.peg.3578 or 1185660.4.peg.1112 or 1185660.4.peg.3753

448. MNXR27651
   MNXM9682 → MNXM8015 + H2O  (cytosol)
   Genes: unknown gene

449. MNXR27652
   MNXM8015 + H+ + NADPH → MNXM6636 + NADP+  (cytosol)
   Genes: 1185660.4.peg.375

450. 12-methyl-tetra-decanoyl-ACP:malonyl-[acyl-carrier-protein] C-acyltransferase (decarboxylating), EC 2.3.1.0
   MNXM6636 + Malonyl-[acyl-carrier protein] → ACP + MNXM9700 + CO2  (cytosol)
   Genes: (1185660.4.peg.1140 or 1185660.4.peg.2283) and 1185660.4.peg.1145

451. MNXR27654
   MNXM9700 + H+ + NADPH ⇌ MNXM9698 + NADP+  (cytosol)
   Genes: 1185660.4.peg.1143 or 1185660.4.peg.4522 or 1185660.4.peg.409 or 1185660.4.peg.401 or 1185660.4.peg.3578 or 1185660.4.peg.3753 or 1185660.4.peg.1112

452. MNXR27655
   MNXM9698 → MNXM8024 + H2O  (cytosol)
   Genes: unknown gene

453. MNXR27656
   MNXM8024 + H+ + NADPH → MNXM8022 + NADP+  (cytosol)
   Genes: 1185660.4.peg.375

454. MNXR27659
   MNXM10326 + NADP+ ⇌ MNXM10327 + H+ + NADPH  (cytosol)
   Genes: 1185660.4.peg.401 or 1185660.4.peg.409 or 1185660.4.peg.4522 or 1185660.4.peg.1143 or 1185660.4.peg.3578 or 1185660.4.peg.1112 or 1185660.4.peg.3753

455. MNXR27660
   MNXM10326 → MNXM8176 + H2O  (cytosol)
   Genes: unknown gene

456. MNXR27661
   MNXM8176 + H+ + NADPH → MNXM8175 + NADP+  (cytosol)
   Genes: 1185660.4.peg.375

457. 5-methyl-hexanoyl-ACP:malonyl-[acyl-carrier-protein] C-acyltransferase (decarboxylating), EC 2.3.1.0
   MNXM8175 + Malonyl-[acyl-carrier protein] → ACP + MNXM10423 + CO2  (cytosol)
   Genes: (1185660.4.peg.1140 or 1185660.4.peg.2283) and 1185660.4.peg.1145

458. MNXR27663
   MNXM10422 + NADP+ ⇌ MNXM10423 + H+ + NADPH  (cytosol)
   Genes: 1185660.4.peg.3578 or 1185660.4.peg.1143 or 1185660.4.peg.4522 or 1185660.4.peg.409 or 1185660.4.peg.401 or 1185660.4.peg.1112 or 1185660.4.peg.3753

459. MNXR27664
   MNXM10422 → MNXM8210 + H2O  (cytosol)
   Genes: unknown gene

460. MNXR27665
   MNXM8210 + H+ + NADPH → MNXM8209 + NADP+  (cytosol)
   Genes: 1185660.4.peg.375

461. 7-methyl-octanoyl-ACP:malonyl-[acyl-carrier-protein] C-acyltransferase (decarboxylating), EC 2.3.1.0
   MNXM8209 + Malonyl-[acyl-carrier protein] → ACP + MNXM10475 + CO2  (cytosol)
   Genes: (1185660.4.peg.2283 or 1185660.4.peg.1140) and 1185660.4.peg.1145